Cell cycle organisation > DNA replication > maturation > ribonuclease H2 complex > subunit A
Magnolia biondii, MapMan bin assignment (PLAZA 5.0)

Identifier: 13.2.4.1.1
Parent bin: Cell cycle organisation > DNA replication > maturation > ribonuclease H2 complex

Genes assigned to this bin (1):
- MBI01_g02157_MAGBIO
